Dioxin degradation - Mycolicibacterium crocinum
KEGG pathway mcro00621
Organism: Mycolicibacterium crocinum (Prokaryotes > Bacteria > Actinomycetota > Mycolicibacterium)
Derived from the reference map by orthology, which does not show that the pathway is active here.
Class: Metabolism > Xenobiotics biodegradation and metabolism

Reactions
2-Hydroxy-2,4-pentadienoate => 4-Hydroxy-2-oxopentanoate. 2-Hydroxy-2,4-pentadienoate + H2O <=> 4-Hydroxy-2-oxopentanoate (R02601, EC 4.2.1.80). Catalysed by 2-keto-4-pentenoate hydratase: MI149_26170, MI149_09935.
4-Hydroxy-2-oxopentanoate => Pyruvate + Acetaldehyde. Acetaldehyde + Pyruvate <=> 4-Hydroxy-2-oxopentanoate (R00750, EC 4.1.3.39). Catalysed by 4-hydroxy 2-oxovalerate aldolase: dmpG (MI149_26160), dmpG (MI149_09925).
Acetaldehyde => Acetyl-CoA. Acetaldehyde + CoA + NAD+ <=> Acetyl-CoA + NADH + H+ (R00228, EC 1.2.1.10). Catalysed by acetaldehyde dehydrogenase: MI149_26165, MI149_09930.
2-Hydroxymuconate <=> gamma-Oxalocrotonate (R03966, EC 5.3.2.6). Catalysed by 4-oxalocrotonate tautomerase: MI149_19555.
